# Selenocompound metabolism - Kordia sp. SMS9
KEGG pathway kos00450
Organism: Kordia sp. SMS9 (Prokaryotes > Bacteria > Bacteroidota > Kordia)
Genes are placed on KEGG's reference pathway by orthology. The organism may not use every step.
Class: Metabolism > Metabolism of other amino acids

[Reactions]
L-Selenocysteine => L-Alanine + Hydrogen selenide. L-Selenocysteine + Reduced acceptor <=> Hydrogen selenide + L-Alanine + Acceptor (R03599, EC 4.4.1.16). Catalysed by cysteine desulfurase / selenocysteine lyase: sufS (KORDIASMS9_01489).
Se-Methyl-L-selenocysteine => Methaneselenol. Se-Methyl-L-selenocysteine + H2O <=> Pyruvate + Ammonia + Methaneselenol (R09366, EC 4.4.1.1). Catalysed by cystathionine gamma-lyase: metC (KORDIASMS9_00892).
L-Selenocystathionine => Selenohomocysteine. L-Selenocystathionine + H2O <=> Selenohomocysteine + Ammonia + Pyruvate (R04941, EC 4.4.1.13). Catalysed by cysteine-S-conjugate beta-lyase: mccB (KORDIASMS9_02907).
Selenohomocysteine => L-Selenomethionine. Selenohomocysteine + 5-Methyltetrahydropteroyltri-L-glutamate <=> L-Selenomethionine + Tetrahydropteroyltri-L-glutamate (R09365, EC 2.1.1.13). Catalysed by 5-methyltetrahydrofolate--homocysteine methyltransferase: metH (KORDIASMS9_00261), metH (KORDIASMS9_00263).
L-Selenomethionine => Methaneselenol. L-Selenomethionine + H2O <=> Methaneselenol + Ammonia + 2-Oxobutanoate (R04770, EC 4.4.1.1, 4.4.1.11). Catalysed by cystathionine gamma-lyase: metC; methionine-gamma-lyase: mgl (KORDIASMS9_03086).
L-Selenomethionine => Selenomethionyl-tRNA(Met). ATP + L-Selenomethionine + tRNA(Met) <=> AMP + Diphosphate + Selenomethionyl-tRNA(Met) (R04773, EC 6.1.1.10). Catalysed by methionyl-tRNA synthetase: metG (KORDIASMS9_00768).
Selenite => Hydrogen selenide. Hydrogen selenide + 3 NADP+ + 3 H2O <=> Selenite + 3 NADPH + 5 H+ (R03596, EC 1.8.1.9). Catalysed by thioredoxin reductase (NADPH): KORDIASMS9_00604, trxB (KORDIASMS9_02653).
Methylselenic acid => Methaneselenol. 2 NADPH + 2 H+ + Methylselenic acid <=> 2 NADP+ + 2 H2O + Methaneselenol (R09372, EC 1.8.1.9). Catalysed by thioredoxin reductase (NADPH): KORDIASMS9_00604, trxB.
